MapMan bin: Nucleotide metabolism > purines > ribonucleotide (RN) anabolism > phosphoribosyldiphosphate 5-amidotransferase
Species: Micromonas commoda
Database: MapMan bin assignment (PLAZA 5.0)
Identifier: 6.1.1.1
Parent bin: Nucleotide metabolism > purines > ribonucleotide (RN) anabolism

Genes assigned to this bin (1):
- MCO03G032
